A KEGG organism pathway
Organism: Paenibacillus yonginensis (Prokaryotes > Bacteria > Bacilli > Paenibacillus)
Genes are placed on KEGG's reference pathway by orthology. The organism may not use every step.

Reaction sequence 1
1. L-Aspartate => 4-Phospho-L-aspartate. ATP + L-Aspartate <=> ADP + 4-Phospho-L-aspartate (R00480, EC 2.7.2.4). Catalysed by aspartate kinase: AWM70_05250, AWM70_10310.
2. 4-Phospho-L-aspartate => L-Aspartate 4-semialdehyde. L-Aspartate 4-semialdehyde + Orthophosphate + NADP+ <=> 4-Phospho-L-aspartate + NADPH + H+ (R02291, EC 1.2.1.11). Catalysed by aspartate-semialdehyde dehydrogenase: AWM70_05245.
3. L-Aspartate 4-semialdehyde => (2S,4S)-4-Hydroxy-2,3,4,5-tetrahydrodipicolinate. L-Aspartate 4-semialdehyde + Pyruvate <=> (2S,4S)-4-Hydroxy-2,3,4,5-tetrahydrodipicolinate + H2O (R10147, EC 4.3.3.7). Catalysed by 4-hydroxy-tetrahydrodipicolinate synthase: AWM70_05255.
4. (2S,4S)-4-Hydroxy-2,3,4,5-tetrahydrodipicolinate => 2,3,4,5-Tetrahydrodipicolinate. 2,3,4,5-Tetrahydrodipicolinate + NAD+ + H2O <=> (2S,4S)-4-Hydroxy-2,3,4,5-tetrahydrodipicolinate + NADH + H+ (R04198, EC 1.17.1.8). Catalysed by 4-hydroxy-tetrahydrodipicolinate reductase: AWM70_09715. Alternatively: 2,3,4,5-Tetrahydrodipicolinate + NADP+ + H2O <=> (2S,4S)-4-Hydroxy-2,3,4,5-tetrahydrodipicolinate + NADPH + H+ (R04199, EC 1.17.1.8). Catalysed by 4-hydroxy-tetrahydrodipicolinate reductase: AWM70_09715.
5. 2,3,4,5-Tetrahydrodipicolinate => N-Acetyl-L-2-amino-6-oxopimelate. 2,3,4,5-Tetrahydrodipicolinate + Acetyl-CoA + H2O <=> N-Acetyl-L-2-amino-6-oxopimelate + CoA (R04364, EC 2.3.1.89). Catalysed by tetrahydrodipicolinate N-acetyltransferase: AWM70_20430.
6. N-Acetyl-L-2-amino-6-oxopimelate => N6-Acetyl-LL-2,6-diaminoheptanedioate. N6-Acetyl-LL-2,6-diaminoheptanedioate + 2-Oxoglutarate <=> N-Acetyl-L-2-amino-6-oxopimelate + L-Glutamate (R04467, EC 2.6.1.-). Catalysed by aminotransferase: AWM70_20450.
7. N6-Acetyl-LL-2,6-diaminoheptanedioate <=> LL-2,6-Diaminoheptanedioate. N6-Acetyl-LL-2,6-diaminoheptanedioate + H2O <=> Acetate + LL-2,6-Diaminoheptanedioate (R02733, EC 3.5.1.47). Catalysed by N-acetyldiaminopimelate deacetylase: AWM70_20435.
8. LL-2,6-Diaminoheptanedioate <=> meso-2,6-Diaminoheptanedioate (R02735, EC 5.1.1.7). Catalysed by diaminopimelate epimerase: AWM70_10645.
9. meso-2,6-Diaminoheptanedioate => L-Lysine. meso-2,6-Diaminoheptanedioate <=> L-Lysine + CO2 (R00451, EC 4.1.1.20). Catalysed by diaminopimelate decarboxylase: AWM70_10070.

Further reactions
N-Succinyl-2-L-amino-6-oxoheptanedioate <=> N-Succinyl-LL-2,6-diaminoheptanedioate. N-Succinyl-LL-2,6-diaminoheptanedioate + 2-Oxoglutarate <=> N-Succinyl-2-L-amino-6-oxoheptanedioate + L-Glutamate (R04475, EC 2.6.1.17). Catalysed by acetylornithine/N-succinyldiaminopimelate aminotransferase: AWM70_17055.
meso-2,6-Diaminoheptanedioate => UDP-N-acetylmuramoyl-L-alanyl-gamma-D-glutamyl-meso-2,6-diaminopimelate. ATP + UDP-N-acetylmuramoyl-L-alanyl-D-glutamate + meso-2,6-Diaminoheptanedioate <=> ADP + Orthophosphate + UDP-N-acetylmuramoyl-L-alanyl-gamma-D-glutamyl-meso-2,6-diaminopimelate (R02788, EC 6.3.2.13). Catalysed by UDP-N-acetylmuramoyl-L-alanyl-D-glutamate--2,6-diaminopimelate ligase: AWM70_11310.
UDP-N-acetylmuramoyl-L-alanyl-gamma-D-glutamyl-meso-2,6-diaminopimelate => UDP-N-acetylmuramoyl-L-alanyl-D-glutamyl-6-carboxy-L-lysyl-D-alanyl-D-alanine. ATP + UDP-N-acetylmuramoyl-L-alanyl-gamma-D-glutamyl-meso-2,6-diaminopimelate + D-Alanyl-D-alanine <=> ADP + Orthophosphate + UDP-N-acetylmuramoyl-L-alanyl-D-glutamyl-6-carboxy-L-lysyl-D-alanyl-D-alanine (R04617, EC 6.3.2.10). Catalysed by UDP-N-acetylmuramoyl-tripeptide--D-alanyl-D-alanine ligase: AWM70_11305.
L-Homoserine <=> L-Aspartate 4-semialdehyde. L-Homoserine + NAD+ <=> L-Aspartate 4-semialdehyde + NADH + H+ (R01773, EC 1.1.1.3). Catalysed by homoserine dehydrogenase: AWM70_13530.
L-Homoserine <=> L-Aspartate 4-semialdehyde. L-Homoserine + NADP+ <=> L-Aspartate 4-semialdehyde + NADPH + H+ (R01775, EC 1.1.1.3). Catalysed by homoserine dehydrogenase: AWM70_13530.

The pathway described above: Lysine biosynthesis - Paenibacillus yonginensis
KEGG pathway pyg00300
Class: Metabolism > Amino acid metabolism

Modules complete in this genome
Lysine biosynthesis, acetyl-DAP pathway, aspartate => lysine (M00525)
